Organism: Christensenella minuta. Proteins placed by automatic annotation (unreviewed entries).

Sub-pathway: UMP from uracil
Step 1 of 1: uracil phosphoribosyltransferase (EC 2.4.2.9). Genes: upp (HMPREF3293_02659, A0A136Q1N7)
  UMP + diphosphate = 5-phospho-alpha-D-ribose 1-diphosphate + uracil [RHEA:13017]

Pathway: UMP biosynthesis via salvage pathway (pyrimidine metabolism) in Christensenella minuta.
